A KEGG organism pathway
Organism: Aspergillus fumigatus (Eukaryotes > Fungi > Ascomycetes > Eurotiomycetes)
Genes are placed on KEGG's reference pathway by orthology. The organism may not use every step.

Interactions and regulation (reference wiring, genes placed by orthology)
AFUA_2G05740 [CDC42] activates AFUA_6G02540 [WASL].
AFUA_6G02540 [WASL] activates AFUA_1G13330 [ACTR2] group (AFUA_1G13330 [ACTR2], AFUA_5G11560 [ACTR3], AFUA_3G10700 [ARPC5], AFUA_6G02370 [ARPC4], AFUA_5G01860 [ARPC3], AFUA_6G06500 [ARPC1A_B], AFUA_1G02670 [ARPC2]).

Genes
AFUA_2G05740: Rho GTPase ModA [K04393]
AFUA_3G06300: Rho GTPase Rac [K04392]
AFUA_6G02540: actin associated protein Wsp1 [K23612]
AFUA_1G13330: Arp2/3 complex subunit (Arp2) [K17260]
AFUA_5G11560: Arp2/3 complex subunit (Arp3) [K18584]
AFUA_6G06500: actin-related protein 2/3 complex subunit 1A [K05757]
AFUA_1G02670: ARP2/3 complex 34 kDa subunit [K05758]
AFUA_5G01860: ARP2/3 complex subunit Arc18 [K05756]
AFUA_6G02370: ARP2/3 complex 20 kDa subunit (p20-ARC) [K05755]
AFUA_3G10700: Arp2/3 complex subunit Arc16 [K05754]
AFUA_1G08850: septin [K16938]
AFUA_4G07700: clathrin heavy chain [K04646]
AFUA_2G15880: mitotic spindle checkpoint protein (Mad2B) [K13728]
AFUA_8G02810: ELMO/CED-12 family protein [K12366]
AFUA_6G06900: Rho GTPase Rho1 [K04513]

The pathway described above: Bacterial invasion of epithelial cells - Aspergillus fumigatus
KEGG pathway afm05100
Class: Human Diseases > Infectious disease: bacterial
